Selenocompound metabolism - Seohaeicola sp. tig00000074
KEGG pathway seoh00450
Organism: Seohaeicola sp. tig00000074 (Prokaryotes > Bacteria > Alphaproteobacteria > Seohaeicola)
The steps and any description are KEGG's general ones. This genome's genes are matched to them by orthology.
Only part of this genome's gene assignments is listed here.
Class: Metabolism > Metabolism of other amino acids

[Reactions]
  L-Selenomethionine => Selenomethionyl-tRNA(Met). ATP + L-Selenomethionine + tRNA(Met) <=> AMP + Diphosphate + Selenomethionyl-tRNA(Met) (R04773, EC 6.1.1.10). Catalysed by methionyl-tRNA synthetase: metG (ACMUJL_17855).
